Fatty acid beta-oxidation in Achromobacter insuavis

Class: Lipid metabolism. Proteins placed by automatic annotation (unreviewed entries).

Member: long-chain-acyl-CoA dehydrogenase (EC 1.3.8.8); medium-chain acyl-CoA dehydrogenase (EC 1.3.8.7). Genes: fadE_2 (LMG26845_03104, A0A6J5A7R1), fadE_1 (LMG26845_02983, A0A6J5H525)
  a long-chain 2,3-saturated fatty acyl-CoA + oxidized [electron-transfer flavoprotein] + H(+) = a long-chain (2E)-enoyl-CoA + reduced [electron-transfer flavoprotein] [RHEA:17721]
  a medium-chain 2,3-saturated fatty acyl-CoA + oxidized [electron-transfer flavoprotein] + H(+) = a medium-chain (2E)-enoyl-CoA + reduced [electron-transfer flavoprotein] [RHEA:14477]
Member: 3-hydroxyacyl-CoA dehydrogenase (EC 1.1.1.35). Genes: fadJ_2 (LMG26845_03106, A0A6J5A7Z6), fadN (LMG26845_03108, A0A6J5A8G9)
  a (3S)-3-hydroxyacyl-CoA + NAD(+) = a 3-oxoacyl-CoA + NADH + H(+) [RHEA:22432]
